Membrane Lipid Metabolism in Desulfacinum infernum DSM 9756
Subsystem of EMBL GEMs Desulfacinum infernum DSM 9756, a genome-scale metabolic model of Desulfacinum infernum DSM 9756. It holds 50 reactions and 25 genes.
The model file names no subsystems; reactions are grouped by the subsystem or pathway that their identifiers have in BiGG, VMH, KEGG or MetaCyc, so a group may be only a fragment of its pathway.

1. Acyl-CoA dehydrogenase (butanoyl-CoA), EC 1.3.99.3
   Butanoyl-CoA + FAD <=> Crotonoyl-CoA + FADH2  (cytosol)
   Genes: WP_073035809.1 or WP_073037063.1 or WP_073041036.1 or WP_073041503.1

2. 3-hydroxyacyl-CoA dehydratase (3-hydroxybutanoyl-CoA), EC 4.2.1.55
   (S)-3-Hydroxybutanoyl-CoA <=> Crotonoyl-CoA + H2O  (cytosol)
   Genes: WP_073037062.1 or WP_073038140.1 or WP_073038817.1 or WP_073040986.1 or WP_073041253.1 or WP_073041507.1

3. Acyl-CoA dehydrogenase (hexanoyl-CoA), EC 1.3.99.3
   FAD + Hexanoyl-CoA (n-C6:0CoA) <=> FADH2 + Trans-Hex-2-enoyl-CoA  (cytosol)
   Genes: WP_073035809.1 or WP_073037063.1 or WP_073041036.1 or WP_073041503.1

4. 3-hydroxyacyl-CoA dehydratase (3-hydroxyhexanoyl-CoA), EC 4.2.1.74
   (S)-3-Hydroxyhexanoyl-CoA <=> H2O + Trans-Hex-2-enoyl-CoA  (cytosol)
   Genes: WP_073037062.1 or WP_073038140.1 or WP_073038418.1 or WP_073038817.1 or WP_073040986.1 or WP_073041253.1 or WP_073041507.1

5. Acyl-CoA dehydrogenase (octanoyl-CoA), EC 1.3.99.3
   FAD + Octanoyl-CoA (n-C8:0CoA) <=> FADH2 + Trans-Oct-2-enoyl-CoA  (cytosol)
   Genes: WP_073035809.1 or WP_073037063.1 or WP_073041503.1

6. 3-hydroxyacyl-CoA dehydratase (3-hydroxyoctanoyl-CoA), EC 4.2.1.74
   (S)-3-Hydroxyoctanoyl-CoA <=> H2O + Trans-Oct-2-enoyl-CoA  (cytosol)
   Genes: WP_073037062.1 or WP_073038140.1 or WP_073038418.1 or WP_073038817.1 or WP_073040986.1 or WP_073041253.1 or WP_073041507.1

7. Acyl-CoA dehydrogenase (dodecanoyl-CoA), EC 1.3.99.3
   Dodecanoyl-CoA (n-C12:0CoA) + FAD => Trans-Dodec-2-enoyl-CoA + FADH2  (cytosol)
   Genes: WP_073035809.1 or WP_073037063.1 or WP_073041503.1

8. 3-hydroxyacyl-CoA dehydratase (3-hydroxydodecanoyl-CoA), EC 4.2.1.74
   (S)-3-Hydroxydodecanoyl-CoA <=> Trans-Dodec-2-enoyl-CoA + H2O  (cytosol)
   Genes: WP_073037062.1 or WP_073038140.1 or WP_073038817.1 or WP_073040986.1 or WP_073041253.1 or WP_073041507.1

9. Acyl-CoA dehydrogenase (tetradecanoyl-CoA), EC 1.3.99.3
   FAD + Tetradecanoyl-CoA (n-C14:0CoA) <=> FADH2 + Trans-Tetradec-2-enoyl-CoA  (cytosol)
   Genes: WP_073035809.1 or WP_073037063.1 or WP_073041503.1

10. 3-cis-2-trans-enoyl-CoA isomerase, EC 5.3.3.8
   Tetradecenoyl-CoA (n-C14:1CoA) <=> Trans-Tetradec-2-enoyl-CoA  (cytosol)
   Genes: WP_073037062.1 or WP_073038140.1 or WP_073038718.1 or WP_073038817.1 or WP_073041253.1 or WP_073041507.1

11. 3-hydroxyacyl-CoA dehydratase (3-hydroxytetradecanoyl-CoA), EC 4.2.1.74
   (S)-3-Hydroxytetradecanoyl-CoA <=> H2O + Trans-Tetradec-2-enoyl-CoA  (cytosol)
   Genes: WP_073037062.1 or WP_073038140.1 or WP_073038418.1 or WP_073038817.1 or WP_073040986.1 or WP_073041253.1 or WP_073041507.1

12. Acyl-CoA dehydrogenase (octadecanoyl-CoA)
   FAD + Stearoyl-CoA (n-C18:0CoA) <=> FADH2 + Trans-Octadec-2-enoyl-CoA  (cytosol)
   Genes: WP_073035809.1 or WP_073037063.1 or WP_073041503.1

13. 3-cis-2-trans-enoyl-CoA isomerase, EC 5.3.3.8
   Octadecenoyl-CoA (n-C18:1CoA) <=> Trans-Octadec-2-enoyl-CoA  (cytosol)
   Genes: WP_073037062.1 or WP_073038140.1 or WP_073038718.1 or WP_073038817.1 or WP_073041253.1 or WP_073041507.1

14. 3-hydroxyacyl-CoA dehydratase (3-hydroxyoctadecanoyl-CoA), EC 4.2.1.134
   (S)-3-Hydroxyoctadecanoyl-CoA <=> H2O + Trans-Octadec-2-enoyl-CoA  (cytosol)
   Genes: WP_073037062.1 or WP_073038140.1 or WP_073038817.1 or WP_073040986.1 or WP_073041253.1 or WP_073041507.1

15. 3-cis-2-trans-enoyl-CoA isomerase, EC 5.3.3.8
   Hexadecenoyl-CoA (n-C16:1CoA) <=> Trans-Hexadec-2-enoyl-CoA  (cytosol)
   Genes: WP_073037062.1 or WP_073038140.1 or WP_073038718.1 or WP_073038817.1 or WP_073041253.1 or WP_073041507.1

16. Acyl-CoA dehydrogenase (hexadecanoyl-CoA), EC 1.3.99.3
   FAD + Palmitoyl-CoA (n-C16:0CoA) <=> FADH2 + Trans-Hexadec-2-enoyl-CoA  (cytosol)
   Genes: WP_073035809.1 or WP_073037063.1 or WP_073041503.1

17. 3-hydroxyacyl-CoA dehydratase (3-hydroxyhexadecanoyl-CoA), EC 4.2.1.74
   (S)-3-Hydroxyhexadecanoyl-CoA <=> H2O + Trans-Hexadec-2-enoyl-CoA  (cytosol)
   Genes: WP_073037062.1 or WP_073038140.1 or WP_073038418.1 or WP_073038817.1 or WP_073040986.1 or WP_073041253.1 or WP_073041507.1

18. Acetyl-CoA C-acetyltransferase, EC 2.3.1.9
   2 Acetyl-CoA <=> Acetoacetyl-CoA + CoA  (cytosol)
   Genes: WP_073035813.1 or WP_073037060.1 or WP_073038833.1 or WP_073041043.1 or WP_073041505.1 or WP_073041860.1

19. 3-hydroxyacyl-CoA dehydrogenase (acetoacetyl-CoA), EC 1.1.1.35
   Acetoacetyl-CoA + H+ + NADH <=> (S)-3-Hydroxybutanoyl-CoA + NAD+  (cytosol)
   Genes: WP_073035811.1 or WP_073041038.1 or WP_073041507.1

20. 3-hydroxyacyl-CoA dehydrogenase (acetoacetyl-CoA), EC 1.1.1.35
   (S)-3-Hydroxybutanoyl-CoA + NAD+ => Acetoacetyl-CoA + H+ + NADH  (cytosol)
   Genes: WP_073038718.1 or WP_073040986.1 or WP_073041507.1

21. 3-ketoacyl-CoA thiolase, EC 2.3.1.9
   Acetoacetyl-CoA + CoA => 2 Acetyl-CoA  (cytosol)
   Genes: WP_073041043.1 or WP_073041505.1

22. Acetyl-CoA C-acyltransferase (butanoyl-CoA) (r), EC 2.3.1.9
   Acetyl-CoA + Butanoyl-CoA <=> 3-Oxohexanoyl-CoA + CoA  (cytosol)
   Genes: WP_073035813.1 or WP_073037060.1 or WP_073041043.1 or WP_073041505.1 or WP_073041860.1

23. 3-hydroxyacyl-CoA dehydrogenase (3-oxohexanoyl-CoA), EC 1.1.1.35
   3-Oxohexanoyl-CoA + H+ + NADH <=> (S)-3-Hydroxyhexanoyl-CoA + NAD+  (cytosol)
   Genes: WP_073035811.1 or WP_073041038.1 or WP_073041507.1

24. 3-hydroxyacyl-CoA dehydrogenase (3-oxohexanoyl-CoA), EC 1.1.1.35
   (S)-3-Hydroxyhexanoyl-CoA + NAD+ => 3-Oxohexanoyl-CoA + H+ + NADH  (cytosol)
   Genes: WP_073038718.1 or WP_073040986.1 or WP_073041507.1

25. Acetyl-CoA C-acyltransferase (hexanoyl-CoA) (r), EC 2.3.1.9
   Acetyl-CoA + Hexanoyl-CoA (n-C6:0CoA) <=> 3-Oxooctanoyl-CoA + CoA  (cytosol)
   Genes: WP_073035813.1 or WP_073041043.1 or WP_073041505.1 or WP_073041860.1

26. 3-hydroxyacyl-CoA dehydrogenase (3-oxooctanoyl-CoA), EC 1.1.1.35
   3-Oxooctanoyl-CoA + H+ + NADH <=> (S)-3-Hydroxyoctanoyl-CoA + NAD+  (cytosol)
   Genes: WP_073035811.1 or WP_073041038.1 or WP_073041507.1

27. 3-hydroxyacyl-CoA dehydrogenase (3-oxooctanoyl-CoA), EC 1.1.1.35
   (S)-3-Hydroxyoctanoyl-CoA + NAD+ => 3-Oxooctanoyl-CoA + H+ + NADH  (cytosol)
   Genes: WP_073038718.1 or WP_073040986.1 or WP_073041507.1

28. Acetyl-CoA C-acyltransferase (octanoyl-CoA) (r), EC 2.3.1.9
   Acetyl-CoA + Octanoyl-CoA (n-C8:0CoA) <=> 3-Oxodecanoyl-CoA + CoA  (cytosol)
   Genes: WP_073035813.1 or WP_073041043.1 or WP_073041505.1 or WP_073041860.1

29. 3-hydroxyacyl-CoA dehydrogenase (3-oxodecanoyl-CoA), EC 1.1.1.35
   3-Oxodecanoyl-CoA + H+ + NADH <=> (S)-3-Hydroxydecanoyl-CoA + NAD+  (cytosol)
   Genes: WP_073035811.1 or WP_073041038.1 or WP_073041507.1

30. 3-hydroxyacyl-CoA dehydratase (3-hydroxydecanoyl-CoA), EC 4.2.1.74
   (S)-3-Hydroxydecanoyl-CoA <=> Trans-Dec-2-enoyl-CoA + H2O  (cytosol)
   Genes: WP_073037062.1 or WP_073038140.1 or WP_073038418.1 or WP_073038817.1 or WP_073040986.1 or WP_073041253.1 or WP_073041507.1

31. Acyl-CoA dehydrogenase (decanoyl-CoA), EC 1.3.99.3
   Decanoyl-CoA (n-C10:0CoA) + FAD <=> Trans-Dec-2-enoyl-CoA + FADH2  (cytosol)
   Genes: WP_073035809.1 or WP_073037063.1 or WP_073041503.1

32. 3-hydroxyacyl-CoA dehydrogenase (3-oxodecanoyl-CoA), EC 1.1.1.35
   (S)-3-Hydroxydecanoyl-CoA + NAD+ => 3-Oxodecanoyl-CoA + H+ + NADH  (cytosol)
   Genes: WP_073038718.1 or WP_073040986.1 or WP_073041507.1

33. Acetyl-CoA C-acyltransferase (dodecanoyl-CoA) (r), EC 2.3.1.9
   Acetyl-CoA + Dodecanoyl-CoA (n-C12:0CoA) <=> 3-Oxotetradecanoyl-CoA + CoA  (cytosol)
   Genes: WP_073035813.1 or WP_073041043.1 or WP_073041505.1 or WP_073041860.1

34. 3-hydroxyacyl-CoA dehydrogenase (3-oxotetradecanoyl-CoA), EC 1.1.1.35
   3-Oxotetradecanoyl-CoA + H+ + NADH <=> (S)-3-Hydroxytetradecanoyl-CoA + NAD+  (cytosol)
   Genes: WP_073035811.1 or WP_073041038.1 or WP_073041507.1

35. 3-hydroxyacyl-CoA dehydrogenase (3-oxotetradecanoyl-CoA), EC 1.1.1.35
   (S)-3-Hydroxytetradecanoyl-CoA + NAD+ => 3-Oxotetradecanoyl-CoA + H+ + NADH  (cytosol)
   Genes: WP_073038718.1 or WP_073040986.1 or WP_073041507.1

36. Acetyl-CoA C-acyltransferase (tetradecanoyl-CoA) (r), EC 2.3.1.9
   Acetyl-CoA + Tetradecanoyl-CoA (n-C14:0CoA) <=> 3-Oxohexadecanoyl-CoA + CoA  (cytosol)
   Genes: WP_073035813.1 or WP_073041043.1 or WP_073041505.1 or WP_073041860.1

37. 3-hydroxyacyl-CoA dehydrogenase (3-oxohexadecanoyl-CoA), EC 1.1.1.35
   3-Oxohexadecanoyl-CoA + H+ + NADH <=> (S)-3-Hydroxyhexadecanoyl-CoA + NAD+  (cytosol)
   Genes: WP_073035811.1 or WP_073041038.1 or WP_073041507.1

38. 3-hydroxyacyl-CoA dehydrogenase (3-oxohexadecanoyl-CoA), EC 1.1.1.35
   (S)-3-Hydroxyhexadecanoyl-CoA + NAD+ => 3-Oxohexadecanoyl-CoA + H+ + NADH  (cytosol)
   Genes: WP_073038718.1 or WP_073040986.1 or WP_073041507.1

39. Acetyl-CoA acyltransferase (hexadecanoyl-CoA), (r)
   3-Oxooctadecanoyl-CoA + CoA <=> Acetyl-CoA + Palmitoyl-CoA (n-C16:0CoA)  (cytosol)
   Genes: WP_073035813.1 or WP_073041043.1 or WP_073041860.1

40. Acetyl-CoA carboxylase, EC 6.4.1.2
   Acetyl-CoA + ATP + Bicarbonate => ADP + H+ + Malonyl-CoA + Phosphate  (cytosol)

41. Malonyl-CoA-ACP transacylase, EC 2.3.1.86
   Acyl carrier protein + Malonyl-CoA <=> CoA + Malonyl-[acyl-carrier protein]  (cytosol)
   Genes: WP_073036672.1 or (WP_073036672.1 and WP_073040716.1)

42. Beta-ketoacyl-ACP synthase, EC 2.3.1.86
   Acetyl-ACP + H+ + Malonyl-[acyl-carrier protein] => Acyl carrier protein + Acetoacetyl-ACP + CO2  (cytosol)
   Genes: WP_073039828.1 or WP_073042227.1

43. Acetyl-CoA ACP transacylase, EC 2.3.1.86
   Acyl carrier protein + Acetyl-CoA <=> Acetyl-ACP + CoA  (cytosol)
   Genes: WP_073038712.1 or WP_073039828.1 or WP_073042227.1 or (WP_073038712.1 and WP_073040716.1)

44. Beta-ketoacyl-ACP synthase (2), EC 2.3.1.180
   Acetyl-CoA + H+ + Malonyl-[acyl-carrier protein] => Acetoacetyl-ACP + CO2 + CoA  (cytosol)
   Genes: WP_073038712.1 or WP_073039828.1 or WP_073042227.1

45. Malonyl-ACP decarboxylase, EC 4.1.1.87
   H+ + Malonyl-[acyl-carrier protein] => Acetyl-ACP + CO2  (cytosol)
   Genes: WP_073039828.1 or WP_073042227.1

46. Acetyl-CoA C-acyltransferase (decanoyl-CoA) (r), EC 2.3.1.9
   3-Oxododecanoyl-CoA + CoA => Acetyl-CoA + Decanoyl-CoA (n-C10:0CoA)  (cytosol)
   Genes: WP_073035813.1 or WP_073041043.1 or WP_073041505.1 or WP_073041860.1

47. 3-hydroxyacyl-CoA dehydrogenase (3-oxododecanoyl-CoA), EC 1.1.1.35
   3-Oxododecanoyl-CoA + H+ + NADH <=> (S)-3-Hydroxydodecanoyl-CoA + NAD+  (cytosol)
   Genes: WP_073035811.1 or WP_073041038.1 or WP_073041507.1

48. 3-hydroxyacyl-CoA dehydrogenase (3-oxododecanoyl-CoA), EC 1.1.1.35
   (S)-3-Hydroxydodecanoyl-CoA + NAD+ => 3-Oxododecanoyl-CoA + H+ + NADH  (cytosol)
   Genes: WP_073038718.1 or WP_073040986.1 or WP_073041507.1

49. 3-hydroxyacyl-CoA dehydrogenase (3-oxooctadecanoyl-CoA), peroxisomal, EC 1.1.1.35
   3-Oxooctadecanoyl-CoA + H+ + NADH <=> (S)-3-Hydroxyoctadecanoyl-CoA + NAD+  (cytosol)
   Genes: WP_073035811.1 or WP_073041038.1 or WP_073041507.1

50. 3-hydroxyacyl-CoA dehydrogenase (3-oxooctadecanoyl-CoA), EC 1.1.1.35
   (S)-3-Hydroxyoctadecanoyl-CoA + NAD+ => 3-Oxooctadecanoyl-CoA + H+ + NADH  (cytosol)
   Genes: WP_073038718.1 or WP_073040986.1 or WP_073041507.1

Genes: WP_073035813.1, WP_073037060.1, WP_073038833.1, WP_073041043.1, WP_073041505.1, WP_073041860.1, WP_073035809.1, WP_073037063.1, WP_073041036.1, WP_073041503.1, WP_073038712.1, WP_073039828.1, WP_073042227.1, WP_073040716.1, WP_073037062.1, WP_073038140.1, WP_073038718.1, WP_073038817.1, WP_073041253.1, WP_073041507.1, WP_073040986.1, WP_073038418.1, WP_073035811.1, WP_073041038.1, WP_073036672.1